One subsystem of 9925 (GEMsforTrophicLevels), a genome-scale metabolic model of Capra hircus: 59 reactions and 43 genes.

1. Linoleoyl Coenzyme A, Ferrocytochrome B5:Oxygen Oxidoreductase (6, 7 Cis-Dehydrogenating), EC 1.14.19.3
   H+ + linoleoyl-CoA + NADPH + O2 → gamma-linolenoyl-CoA + 2 H2O + NADP+  (cytosol)
   Genes: FADS2 or LOC100861212 or FADS1 or FADS3

2. HMR_2371, EC 2.3.1.199
   gamma-linolenoyl-CoA + H+ + malonyl-CoA → 3-oxo-dihomo-gamma-linolenoyl-CoA + CO2 + CoA  (cytosol)
   Genes: ENSCHIG00000000177 or ELOVL7 or ELOVL2 or ELOVL1 or ELOVL5 or ELOVL4 or ELOVL3 or ELOVL6
   Evidence: PMID 10970790

3. HMR 2374
   3-oxo-dihomo-gamma-linolenoyl-CoA + H+ + NADPH → 3(S)-hydroxy-dihomo-gamma-linolenoyl-CoA + NADP+  (cytosol)

4. HMR 2376
   3(S)-hydroxy-dihomo-gamma-linolenoyl-CoA → H2O + trans-2-cis,cis,cis-8,11,14-eicosatetraenoyl-CoA  (cytosol)

5. HMR_2378, EC 1.3.1.93
   H+ + NADPH + trans-2-cis,cis,cis-8,11,14-eicosatetraenoyl-CoA → dihomo-gamma-linolenoyl-CoA + NADP+  (cytosol)
   Genes: TECRL or TECR
   Evidence: PMID 10970790

6. HMR 2380, EC 1.14.19.-
   dihomo-gamma-linolenoyl-CoA + H+ + NADPH + O2 → arachidonyl-CoA + 2 H2O + NADP+  (cytosol)
   Genes: FADS2 or LOC100861212 or FADS1 or FADS3

7. HMR_2383, EC 2.3.1.199
   arachidonyl-CoA + H+ + malonyl-CoA → 3-oxo-docosa-7,10,13,16-all-cis-tetraenoyl-CoA + CO2 + CoA  (cytosol)
   Genes: ENSCHIG00000000177 or ELOVL7 or ELOVL2 or ELOVL1 or ELOVL5 or ELOVL4 or ELOVL3 or ELOVL6
   Evidence: PMID 10970790

8. HMR_2387, EC 1.1.1.330
   3-oxo-docosa-7,10,13,16-all-cis-tetraenoyl-CoA + H+ + NADPH → 3(S)-hydroxy-docosa-7,10,13,16-all-cis-tetraenoyl-CoA + NADP+  (cytosol)
   Genes: HSD17B12
   Evidence: PMID 10970790

9. HMR_2389, EC 4.2.1.134
   3(S)-hydroxy-docosa-7,10,13,16-all-cis-tetraenoyl-CoA → (2E,7Z,10Z,13Z,16Z)-docosapentaenoyl-CoA + H2O  (cytosol)
   Genes: HACD4 or HIGD2A or HACD3 or HACD2 or HACD1
   Evidence: PMID 10970790

10. HMR 2391
   (2E,7Z,10Z,13Z,16Z)-docosapentaenoyl-CoA + H+ + NADPH → (7Z,10Z,13Z,16Z)-docosatetraenoyl-CoA + NADP+  (cytosol)

11. HMR 2393
   (7Z,10Z,13Z,16Z)-docosatetraenoyl-CoA + H+ + NADPH + O2 → (4Z,7Z,10Z,13Z,16Z)-docosapentaenoyl-CoA + 2 H2O + NADP+  (cytosol)

12. Very-Long-Chain 3-Oxoacyl Coenzyme A Synthase, EC 2.3.1.199
   (7Z,10Z,13Z,16Z)-docosatetraenoyl-CoA + H+ + malonyl-CoA → 3-oxo-tetracosa-9,12,15,18-all-cis-tetraenoyl-CoA + CO2 + CoA  (cytosol)
   Genes: ENSCHIG00000000177 or ELOVL7 or ELOVL2 or ELOVL1 or ELOVL5 or ELOVL4 or ELOVL3 or ELOVL6

13. HMR_2397, EC 1.1.1.330
   3-oxo-tetracosa-9,12,15,18-all-cis-tetraenoyl-CoA + H+ + NADPH → 3(S)-hydroxy-tetracosa-12,15,18,21-all-cis-tetraenoyl-CoA + NADP+  (cytosol)
   Genes: HSD17B12
   Evidence: PMID 10970790

14. HMR_2399, EC 4.2.1.134
   3(S)-hydroxy-tetracosa-12,15,18,21-all-cis-tetraenoyl-CoA → 2-trans-9,12,15,18-all-cis-tetracosapentaenoyl-CoA + H2O  (cytosol)
   Genes: HACD4 or HIGD2A or HACD3 or HACD2 or HACD1
   Evidence: PMID 10970790

15. HMR_2401, EC 1.3.1.93
   2-trans-9,12,15,18-all-cis-tetracosapentaenoyl-CoA + H+ + NADPH → (9Z,12Z,15Z,18Z)-tetracosatetraenoyl-CoA + NADP+  (cytosol)
   Genes: TECRL or TECR
   Evidence: PMID 10970790

16. HMR 2403
   (9Z,12Z,15Z,18Z)-tetracosatetraenoyl-CoA + H+ + NADPH + O2 → (6Z,9Z,12Z,15Z,18Z)-tetracosapentaenoyl-CoA + 2 H2O + NADP+  (cytosol)

17. HMR_2415, EC 2.3.1.199
   dihomo-gamma-linolenoyl-CoA + H+ + malonyl-CoA → 3-oxo-docosa-cis,cis,cis-10,13,16-trienoyl-CoA + CO2 + CoA  (cytosol)
   Genes: ENSCHIG00000000177 or ELOVL7 or ELOVL2 or ELOVL1 or ELOVL5 or ELOVL4 or ELOVL3 or ELOVL6
   Evidence: PMID 10970790

18. HMR_2417, EC 1.1.1.330
   3-oxo-docosa-cis,cis,cis-10,13,16-trienoyl-CoA + H+ + NADPH → 3(S)-hydroxy-10,13,16-all-cis-docosatrienoyl-CoA + NADP+  (cytosol)
   Genes: HSD17B12
   Evidence: PMID 10970790

19. HMR_2419, EC 4.2.1.134
   3(S)-hydroxy-10,13,16-all-cis-docosatrienoyl-CoA → H2O + trans,cis,cis,cis-2,10,13,16-docosatetraenoyl-CoA  (cytosol)
   Genes: HACD4 or HIGD2A or HACD3 or HACD2 or HACD1
   Evidence: PMID 10970790

20. HMR_2421, EC 1.3.1.93
   H+ + NADPH + trans,cis,cis,cis-2,10,13,16-docosatetraenoyl-CoA → 10,13,16-docosatrienoyl-CoA + NADP+  (cytosol)
   Genes: TECRL or TECR
   Evidence: PMID 10970790

21. HMR_2408, EC 1.3.3.6
   (6Z,9Z,12Z,15Z,18Z)-tetracosapentaenoyl-CoA + O2 → H2O2 + trans-2-all-cis-6,9,12,15,18-tetracosahexaenoyl-CoA  (peroxisome)
   Genes: ACOX3 or ACOX1
   Evidence: PMID 11734209

22. HMR_2409, EC 4.2.1.17
   H2O + trans-2-all-cis-6,9,12,15,18-tetracosahexaenoyl-CoA → 3(S)-hydroxy-tetracosa-6,9,12,15,18-all-cis-pentaenoyl-CoA  (peroxisome)
   Genes: ECI1 and EHHADH and ECI2 and HADHA
   Evidence: PMID 11734209

23. HMR_2410, EC 1.1.1.35, 1.1.1.211
   3(S)-hydroxy-tetracosa-6,9,12,15,18-all-cis-pentaenoyl-CoA + NAD+ → 3-oxo-all-cis-6,9,12,15,18-tetracosapentaenoyl-CoA + H+ + NADH  (peroxisome)
   Genes: EHHADH and ACAA1 and HSD17B4
   Evidence: PMID 11734209

24. HMR_2411, EC 2.3.1.16
   3-oxo-all-cis-6,9,12,15,18-tetracosapentaenoyl-CoA + CoA → (4Z,7Z,10Z,13Z,16Z)-docosapentaenoyl-CoA + acetyl-CoA  (peroxisome)
   Genes: ACAA1 and MYO5B
   Evidence: PMID 11734209

25. HMR_3469, EC 2.3.1.16
   (4Z,7Z,10Z)-hexadecatrienoyl-CoA + acetyl-CoA ⇌ 3-oxo-(6Z,9Z,12Z)-octadecatrienoyl-CoA + CoA  (peroxisome)
   Genes: ACAA1 and MYO5B
   Evidence: PMID 10407780, 7775433

26. HMR_3468, EC 1.1.1.35, 1.1.1.211
   3(S)-hydroxy-(6Z,9Z,12Z)-octadecatrienoyl-CoA + NAD+ ⇌ 3-oxo-(6Z,9Z,12Z)-octadecatrienoyl-CoA + H+ + NADH  (peroxisome)
   Genes: EHHADH and ACAA1 and HSD17B4
   Evidence: PMID 10407780, 7775433

27. HMR_2423, EC 2.3.1.199
   H+ + linoleoyl-CoA + malonyl-CoA → 3-oxoeicosa-cis,cis-11,14-dienoyl-CoA + CO2 + CoA  (cytosol)
   Genes: ENSCHIG00000000177 or ELOVL7 or ELOVL2 or ELOVL1 or ELOVL5 or ELOVL4 or ELOVL3 or ELOVL6
   Evidence: PMID 10970790

28. HMR_2426, EC 1.1.1.330
   3-oxoeicosa-cis,cis-11,14-dienoyl-CoA + H+ + NADPH → (3S)-hydroxy-eicosa-cis,cis-11,14-dienoyl-CoA + NADP+  (cytosol)
   Genes: HSD17B12
   Evidence: PMID 10970790

29. HMR_2428, EC 4.2.1.134
   (3S)-hydroxy-eicosa-cis,cis-11,14-dienoyl-CoA → H2O + trans,cis,cis-2,11,14-eicosatrienoyl-CoA  (cytosol)
   Genes: HACD4 or HIGD2A or HACD3 or HACD2 or HACD1
   Evidence: PMID 10970790

30. HMR_2430, EC 1.3.1.93
   H+ + NADPH + trans,cis,cis-2,11,14-eicosatrienoyl-CoA → (11Z,14Z)-eicosadienoyl-CoA + NADP+  (cytosol)
   Genes: TECRL or TECR
   Evidence: PMID 10970790

31. Very-Long-Chain 3-Oxoacyl Coenzyme A Synthase, EC 2.3.1.199
   (11Z,14Z)-eicosadienoyl-CoA + H+ + malonyl-CoA → 3-oxodocasa-cis,cis-13,16-dienoyl-CoA + CO2 + CoA  (cytosol)
   Genes: ENSCHIG00000000177 or ELOVL7 or ELOVL2 or ELOVL1 or ELOVL5 or ELOVL4 or ELOVL3 or ELOVL6
   Evidence: PMID 10970790

32. Very-Long-Chain 3-Oxoacyl Coenzyme A Reductase, EC 1.1.1.330
   3-oxodocasa-cis,cis-13,16-dienoyl-CoA + H+ + NADPH → (3S)-hydroxy-docasa-cis,cis-13,16-dienoyl-CoA + NADP+  (cytosol)
   Genes: HSD17B12
   Evidence: PMID 10970790

33. Very-Long-Chain (3R)-3-Hydroxyacyl Coenzyme A Dehydratase, EC 4.2.1.134
   (3S)-hydroxy-docasa-cis,cis-13,16-dienoyl-CoA → H2O + trans,cis,cis-2,13,16-docasatrienoyl-CoA  (cytosol)
   Genes: HACD4 or HIGD2A or HACD3 or HACD2 or HACD1
   Evidence: PMID 10970790

34. Very-Long-Chain Enoyl Coenzyme A Reductase, EC 1.3.1.93
   H+ + NADPH + trans,cis,cis-2,13,16-docasatrienoyl-CoA → (13Z,16Z)-docosadienoyl-CoA + NADP+  (cytosol)
   Genes: TECRL or TECR
   Evidence: PMID 10970790

35. HMR_3444, EC 1.3.8.7, 1.3.8.8, 1.3.8.9, 1.3.99.-
   arachidonyl-CoA + FAD → 2-trans-cis,cis,cis,cis-4,8,11,14-eicosapentaenoyl-CoA + FADH2  (mitochondria)
   Genes: ACADL or LOC102190925 or LOC102179380 or ACAD9 or ACADVL
   Evidence: PMID 10407780, 7775433

36. HMR_3445, EC 5.3.3.8
   2-trans-cis,cis,cis,cis-4,8,11,14-eicosapentaenoyl-CoA → trans-3-cis-5,8,11,14-eicosapentaenoyl-CoA  (mitochondria)
   Genes: ECI1 or ECI2
   Evidence: PMID 7775433, 10407780

37. 2, 4-Dienoyl Coenzyme A Reductase (NADPH), EC 1.3.1.34
   2-trans-cis,cis,cis,cis-4,8,11,14-eicosapentaenoyl-CoA + H+ + NADPH → NADP+ + trans-3-cis-8,11,14-eicosatetraenoyl-CoA  (mitochondria)
   Genes: DECR1 or DECR2
   Evidence: PMID 10407780, 7775433

38. Dodecenoyl Coenzyme A Isomerase, EC 5.3.3.8, 5.3.3.-
   trans-3-cis-8,11,14-eicosatetraenoyl-CoA → trans-2-cis,cis,cis-8,11,14-eicosatetraenoyl-CoA  (mitochondria)
   Genes: ECI1 or ECI2 or ECH1
   Evidence: PMID 10407780, 7775433

39. Enoyl Coenzyme A Hydratase, EC 4.2.1.17
   H2O + trans-2-cis,cis,cis-8,11,14-eicosatetraenoyl-CoA → 3(S)-hydroxy-dihomo-gamma-linolenoyl-CoA  (mitochondria)
   Genes: ECHS1 and EHHADH and HADHA
   Evidence: PMID 7775433, 10407780, 10970790

40. 3-Hydroxyacyl Coenzyme A Dehydrogenase, EC 1.1.1.35, 1.1.1.211
   3(S)-hydroxy-dihomo-gamma-linolenoyl-CoA + NAD+ → 3-oxo-dihomo-gamma-linolenoyl-CoA + H+ + NADH  (mitochondria)
   Genes: (ENSCHIG00000007828 or HADH) and HSD17B10 and HADHA
   Evidence: PMID 7775433, 10407780, 10970790

41. Medium-Chain Acyl Coenzyme A Dehydrogenase, EC 1.3.8.7, 1.3.8.8, 1.3.8.9, 1.3.99.-
   dihomo-gamma-linolenoyl-CoA + FAD → FADH2 + trans-2-cis,cis,cis-8,11,14-eicosatetraenoyl-CoA  (mitochondria)
   Genes: ACADL or LOC102190925 or LOC102179380 or ACAD9 or ACADVL

42. Medium-Chain Acyl Coenzyme A Dehydrogenase, EC 1.3.8.7, 1.3.8.8, 1.3.8.9, 1.3.99.-
   FAD + gamma-linolenoyl-CoA → (2E,6Z,9Z,12Z)-octadecatetraenoyl-CoA + FADH2  (mitochondria)
   Genes: ACADL or LOC102190925 or LOC102179380 or ACAD9 or ACADVL
   Evidence: PMID 10407780, 7775433

43. Enoyl Coenzyme A Hydratase, EC 4.2.1.17
   (2E,6Z,9Z,12Z)-octadecatetraenoyl-CoA + H2O → 3(S)-hydroxy-(6Z,9Z,12Z)-octadecatrienoyl-CoA  (mitochondria)
   Genes: ECHS1 and EHHADH and HADHA
   Evidence: PMID 10407780, 7775433

44. 3-Hydroxyacyl Coenzyme A Dehydrogenase, EC 1.1.1.35, 1.1.1.211
   3(S)-hydroxy-(6Z,9Z,12Z)-octadecatrienoyl-CoA + NAD+ ⇌ 3-oxo-(6Z,9Z,12Z)-octadecatrienoyl-CoA + H+ + NADH  (mitochondria)
   Genes: (ENSCHIG00000007828 or HADH) and HSD17B10 and HADHA
   Evidence: PMID 10407780, 7775433

45. Acetyl Coenzyme A C-Acyltransferase, EC 2.3.1.16, 1.1.1.211
   (4Z,7Z,10Z)-hexadecatrienoyl-CoA + acetyl-CoA ⇌ 3-oxo-(6Z,9Z,12Z)-octadecatrienoyl-CoA + CoA  (mitochondria)
   Genes: HADHA and ACAA2 and HADHB
   Evidence: PMID 10407780, 7775433

46. Medium-Chain Acyl Coenzyme A Dehydrogenase, EC 1.3.8.7, 1.3.8.8, 1.3.8.9, 1.3.99.-
   (4Z,7Z,10Z)-hexadecatrienoyl-CoA + O2 → (2E,4Z,7Z,10Z)-hexadecatetraenoyl-CoA + H2O2  (mitochondria)
   Genes: ACADL or LOC102190925 or LOC102179380 or ACAD9 or ACADVL
   Evidence: PMID 10407780, 7775433

47. 2, 4-Dienoyl Coenzyme A Reductase (NADPH), EC 1.3.1.34
   (2E,4Z,7Z,10Z)-hexadecatetraenoyl-CoA + H+ + NADPH ⇌ (3Z,7Z,10Z)-hexadecatrienoyl-CoA + NADP+  (mitochondria)
   Genes: DECR1 or DECR2
   Evidence: PMID 10407780, 7775433

48. HMR_3458, EC 5.3.3.8
   (3Z,7Z,10Z)-hexadecatrienoyl-CoA → trans,cis,cis-2,7,10-hexadecatrienoyl-CoA  (mitochondria)
   Genes: ECI1 or ECI2
   Evidence: PMID 10407780, 7775433

49. HMR_3459, EC 1.3.3.6
   arachidonyl-CoA + O2 → 2-trans-cis,cis,cis,cis-4,8,11,14-eicosapentaenoyl-CoA + H2O2  (peroxisome)
   Genes: ACOX3 or ACOX1
   Evidence: PMID 10407780, 7775433

50. HMR_3460, EC 5.3.3.8
   2-trans-cis,cis,cis,cis-4,8,11,14-eicosapentaenoyl-CoA → trans-3-cis-5,8,11,14-eicosapentaenoyl-CoA  (peroxisome)
   Genes: ECI1 and EHHADH and ECI2 and HADHA
   Evidence: PMID 7775433, 10407780

51. HMR_3461, EC 1.3.1.34
   2-trans-cis,cis,cis,cis-4,8,11,14-eicosapentaenoyl-CoA + H+ + NADPH → NADP+ + trans-3-cis-8,11,14-eicosatetraenoyl-CoA  (peroxisome)
   Genes: DECR1 or DECR2
   Evidence: PMID 10407780, 7775433

52. HMR_3462, EC 5.3.3.8
   trans-3-cis-8,11,14-eicosatetraenoyl-CoA → trans-2-cis,cis,cis-8,11,14-eicosatetraenoyl-CoA  (peroxisome)
   Genes: ECI1 and EHHADH and ECI2 and HADHA
   Evidence: PMID 10407780, 7775433

53. HMR_3463, EC 4.2.1.17
   H2O + trans-2-cis,cis,cis-8,11,14-eicosatetraenoyl-CoA → 3(S)-hydroxy-dihomo-gamma-linolenoyl-CoA  (peroxisome)
   Genes: ECI1 and EHHADH and ECI2 and HADHA
   Evidence: PMID 7775433, 10407780, 10970790

54. HMR_3464, EC 1.1.1.35, 1.1.1.211
   3(S)-hydroxy-dihomo-gamma-linolenoyl-CoA + NAD+ → 3-oxo-dihomo-gamma-linolenoyl-CoA + H+ + NADH  (peroxisome)
   Genes: EHHADH and ACAA1 and HSD17B4
   Evidence: PMID 7775433, 10407780, 10970790

55. HMR_3466, EC 1.3.3.6
   gamma-linolenoyl-CoA + O2 → (2E,6Z,9Z,12Z)-octadecatetraenoyl-CoA + H2O2  (peroxisome)
   Genes: ACOX3 or ACOX1
   Evidence: PMID 10407780, 7775433

56. HMR_3467, EC 4.2.1.17
   (2E,6Z,9Z,12Z)-octadecatetraenoyl-CoA + H2O → 3(S)-hydroxy-(6Z,9Z,12Z)-octadecatrienoyl-CoA  (peroxisome)
   Genes: ECI1 and EHHADH and ECI2 and HADHA
   Evidence: PMID 10407780, 7775433

57. HMR_3470, EC 1.3.3.6
   (4Z,7Z,10Z)-hexadecatrienoyl-CoA + O2 → (2E,4Z,7Z,10Z)-hexadecatetraenoyl-CoA + H2O2  (peroxisome)
   Genes: ACOX3 or ACOX1
   Evidence: PMID 10407780, 7775433

58. HMR_3471, EC 1.3.1.34
   (2E,4Z,7Z,10Z)-hexadecatetraenoyl-CoA + H+ + NADPH ⇌ (3Z,7Z,10Z)-hexadecatrienoyl-CoA + NADP+  (peroxisome)
   Genes: DECR1 or DECR2
   Evidence: PMID 10407780, 7775433

59. HMR_3472, EC 5.3.3.8
   (3Z,7Z,10Z)-hexadecatrienoyl-CoA → trans,cis,cis-2,7,10-hexadecatrienoyl-CoA  (peroxisome)
   Genes: ECI1 and EHHADH and ECI2 and HADHA
   Evidence: PMID 10407780, 7775433

Subsystem: Omega-6 fatty acid metabolism